Organism: Helianthus annuus
Source: MapMan bin assignment (PLAZA 5.0)

UDP-N-acetylmuramic acid pentapeptide formation (3):
HanXRQChr06g0165871, HanXRQChr12g0363731, HanXRQChr16g0509701

GlcNAc:UDP-N-acetylmuramic acid pentapeptide-PP-undecaprenol formation (1):
HanXRQChr02g0047351

MapMan bin: Cell cycle organisation > organelle division > plastid division > peptidoglycan system
Identifier: 13.6.1.8
Parent bin: Cell cycle organisation > organelle division > plastid division
Child terms with annotated genes: Cell cycle organisation > organelle division > plastid division > peptidoglycan system > UDP-N-acetylmuramic acid pentapeptide formation (3); Cell cycle organisation > organelle division > plastid division > peptidoglycan system > GlcNAc:UDP-N-acetylmuramic acid pentapeptide-PP-undecaprenol formation (1)
